Organism: Punica granatum
Source: MapMan bin assignment (PLAZA 5.0)

Genes assigned to this bin (1):
- PGR083G0234

MapMan bin: Protein homeostasis > ubiquitin-proteasome system > 26S proteasome > 20S core particle > alpha-type components > component alpha type-6
Identifier: 19.2.5.1.1.6
Parent bin: Protein homeostasis > ubiquitin-proteasome system > 26S proteasome > 20S core particle > alpha-type components
